A KEGG organism pathway
Organism: Gordonia terrae (Prokaryotes > Bacteria > Actinomycetota > Gordonia)
Genes are placed on KEGG's reference pathway by orthology. The organism may not use every step.

[Interactions and regulation (reference wiring, genes placed by orthology)]
* Orthophosphate is linked to the complex of BCM27_20205 [pstB] + BCM27_20210 [pstA] + BCM27_20215 [pstC] + BCM27_20220 [pstS] (relation type not given).
* Lipopolysaccharide is linked to the complex of BCM27_01825 [wzt] + BCM27_01830 [wzm] (relation type not given).
* Taurine is linked to the complex of BCM27_07390 [tauB] + BCM27_07380 [tauC] + BCM27_07385 [tauA] (relation type not given).
* Alkanesulfonate is linked to the complex of BCM27_17465 [ssuB]/BCM27_19855 [ssuB]/BCM27_21210 [ssuB] + BCM27_17470 [ssuC]/BCM27_19850 [ssuC]/BCM27_21215 [ssuC] + BCM27_17460 [ssuA] group (BCM27_17460 [ssuA], BCM27_19870 [ssuA], BCM27_21185 [ssuA], BCM27_21220 [ssuA]) (relation type not given).
* Thiamine is linked to the complex of BCM27_17115 [thiQ] + BCM27_17120 [thiP] + BCM27_17125 [thiB] (relation type not given).
* Fe3+ is linked to the complex of BCM27_14710 [afuC] + BCM27_14720 [afuB] + BCM27_14715 [afuA] (relation type not given).
* Molybdate is linked to the complex of BCM27_23355 [modC] + BCM27_23360 [modB] + BCM27_23365 [modA] (relation type not given).
* L-Glutamate is linked to the complex of BCM27_11390 [gluA] + BCM27_11375 [gluD] + BCM27_11380 [gluC] + BCM27_11385 [gluB] (relation type not given).
* Maltose/Maltodextrin is linked to BCM27_09740 [msmX]/BCM27_24005 [msmX] (relation type not given).
* Betaine/Choline/L-Proline is linked to the complex of BCM27_08135 [opuA] + BCM27_08130 [opuBD]/BCM27_08140 [opuBD] + BCM27_08125 [opuC]/BCM27_09785 [opuC] (relation type not given).
* Galactose oligosaccharide/Cyclomaltodextrin/Maltodextrin is linked to BCM27_09740 [msmX]/BCM27_24005 [msmX] (relation type not given).
* L-Valine/L-Leucine/L-Isoleucine is linked to the complex of BCM27_04755 [livF] group (BCM27_04755 [livF], BCM27_13160 [livF], BCM27_14635 [livF], BCM27_22645 [livF], BCM27_24320 [livF]) + BCM27_14630 [livG]/BCM27_22640 [livG]/BCM27_24325 [livG] + BCM27_14625 [livM] + BCM27_14620 [livH] + BCM27_04745 [livK] group (BCM27_04745 [livK], BCM27_13150 [livK], BCM27_14640 [livK], BCM27_22630 [livK], BCM27_24315 [livK]) (relation type not given).
* Melibiose/Raffinose/Isomaltotriose is linked to BCM27_09740 [msmX]/BCM27_24005 [msmX] (relation type not given).
* Mannitol/D-Sorbitol is linked to the complex of BCM27_09740 [msmX]/BCM27_24005 [msmX] + BCM27_24010 [smoG] + BCM27_24015 [smoF] + BCM27_24020 [smoE] (relation type not given).
* D-Methionine is linked to the complex of BCM27_08350 [metN] + BCM27_08345 [metI] + BCM27_08340 [metQ] (relation type not given).
* Urea is linked to the complex of BCM27_17255 [urtE] + BCM27_17260 [urtD] + BCM27_17265 [urtC] + BCM27_17270 [urtB] + BCM27_06020 [urtA]/BCM27_17275 [urtA] (relation type not given).
* Sucrose/Maltose/alpha,alpha-Trehalose is linked to BCM27_09740 [msmX]/BCM27_24005 [msmX] (relation type not given).
* alpha,alpha-Trehalose/Maltose is linked to the complex of BCM27_09735 [thuG] + BCM27_09730 [thuF] + BCM27_09725 [thuE] (relation type not given).
* Glutathione is linked to the complex of BCM27_03270 [gsiA] + BCM27_03265 [gsiD] + BCM27_03260 [gsiC] + BCM27_03275 [gsiB] (relation type not given).
* Cellobiose is linked to BCM27_09740 [msmX]/BCM27_24005 [msmX] (relation type not given).
* alpha-1,5-L-Arabinobiose/alpha-1,5-L-Arabinotriose/alpha-1,5-L-Arabinotetraose is linked to BCM27_09740 [msmX]/BCM27_24005 [msmX] (relation type not given).
* Chitobiose is linked to BCM27_09740 [msmX]/BCM27_24005 [msmX] (relation type not given).
* Phospholipid is linked to the complex of BCM27_06045 [mlaF]/BCM27_18940 [mlaF] + BCM27_00425 [mlaE] group (BCM27_00425 [mlaE], BCM27_00430 [mlaE], BCM27_02410 [mlaE], BCM27_02415 [mlaE], BCM27_06050 [mlaE], BCM27_06055 [mlaE], BCM27_15305 [mlaE], BCM27_15310 [mlaE], BCM27_18980 [mlaE], BCM27_18985 [mlaE], BCM27_20345 [mlaE], BCM27_20350 [mlaE]) + BCM27_00435 [mlaD] group (BCM27_00435 [mlaD], BCM27_00440 [mlaD], BCM27_00445 [mlaD], BCM27_00450 [mlaD], BCM27_00455 [mlaD], BCM27_00460 [mlaD], BCM27_02420 [mlaD], BCM27_02425 [mlaD], BCM27_02430 [mlaD], BCM27_02435 [mlaD], BCM27_02440 [mlaD], BCM27_02445 [mlaD], BCM27_06060 [mlaD], BCM27_06065 [mlaD], BCM27_06070 [mlaD], BCM27_06075 [mlaD], BCM27_06080 [mlaD], BCM27_06085 [mlaD], BCM27_15275 [mlaD], BCM27_15280 [mlaD], BCM27_15285 [mlaD], BCM27_15290 [mlaD], BCM27_15295 [mlaD], BCM27_15300 [mlaD], BCM27_18950 [mlaD], BCM27_18955 [mlaD], BCM27_18960 [mlaD], BCM27_18965 [mlaD], BCM27_18970 [mlaD], BCM27_18975 [mlaD], BCM27_20315 [mlaD], BCM27_20320 [mlaD], BCM27_20325 [mlaD], BCM27_20330 [mlaD], BCM27_20335 [mlaD], BCM27_20340 [mlaD]) (relation type not given).
* Manganese is linked to the complex of BCM27_17855 [mntA] + BCM27_17860 [mntB] + BCM27_17850 [mntC] (relation type not given).
* Coelichelin/Fe-enterobactin is linked to the complex of BCM27_01710 [fagD]/BCM27_20810 [fagD]/BCM27_21735 [fagD] + BCM27_01715 [fepD]/BCM27_20825 [fepD] + fecE/BCM27_20835 [fepC] + BCM27_01720 [fepG]/BCM27_20830 [fepG] (relation type not given).
* D-Glucose/D-Mannose is linked to BCM27_09740 [msmX]/BCM27_24005 [msmX] (relation type not given).
* AI-2/D-Ribose/D-Xylose is linked to the complex of BCM27_20720 [rbsA] + BCM27_20715 [rbsC]/BCM27_20725 [rbsC] + BCM27_20730 [rbsB] (relation type not given).
* Biotin is linked to the complex of BCM27_08985 [bioN] + BCM27_08990 [bioM] + BCM27_08995 [bioY] (relation type not given).
* Biotin is linked to the complex of BCM27_01250 [ecfT] + BCM27_08995 [bioY] (relation type not given).
* sn-Glycerol 3-phosphate is linked to the complex of BCM27_18695 [ugpC] + BCM27_18705 [ugpE] + BCM27_18710 [ugpA] + BCM27_18700 [ugpB] (relation type not given).

[Genes]
* BCM27_07385: glycine/betaine ABC transporter substrate-binding protein [K15551]
* BCM27_07380: ABC transporter permease [K15552]
* BCM27_07390: ABC transporter [K10831; EC 7.6.2.7]
* BCM27_17460: ABC transporter substrate-binding protein [K15553]
* BCM27_19870: sulfonate ABC transporter substrate-binding protein [K15553]
* BCM27_21185: ABC transporter substrate-binding protein [K15553]
* BCM27_21220: ABC transporter substrate-binding protein [K15553]
* BCM27_17470: ABC transporter permease [K15554]
* BCM27_19850: ABC transporter permease [K15554]
* BCM27_21215: ABC transporter permease [K15554]
* BCM27_17465: sulfonate ABC transporter ATP-binding protein [K15555; EC 7.6.2.14]
* BCM27_19855: sulfonate ABC transporter ATP-binding protein [K15555; EC 7.6.2.14]
* BCM27_21210: sulfonate ABC transporter ATP-binding protein [K15555; EC 7.6.2.14]
* BCM27_23365: molybdate ABC transporter substrate-binding protein [K02020]
* BCM27_23360: molybdenum ABC transporter permease subunit [K02018]
* BCM27_23355: ABC transporter [K02017; EC 7.3.2.5]
* BCM27_14715: hypothetical protein [K02012]
* BCM27_14720: ABC transporter permease [K02011]
* BCM27_14710: ABC transporter ATP-binding protein [K02010; EC 7.2.2.7]
* BCM27_17125: ABC transporter substrate-binding protein [K02064]
* BCM27_17120: iron ABC transporter permease [K02063]
* BCM27_17115: ABC transporter [K02062; EC 7.6.2.15]
* BCM27_08125: glycine/betaine ABC transporter substrate-binding protein [K05845]
* BCM27_09785: glycine/betaine ABC transporter substrate-binding protein [K05845]
* BCM27_08130: ABC transporter permease [K05846]
* BCM27_08140: ABC transporter permease [K05846]
* BCM27_08135: ABC transporter [K05847; EC 7.6.2.9]
* BCM27_09740: ABC transporter ATP-binding protein [K10112; EC 7.5.2.-]
* BCM27_24005: sugar ABC transporter ATP-binding protein [K10112; EC 7.5.2.-]
* BCM27_24020: sugar ABC transporter substrate-binding protein [K10227]
* BCM27_24015: sugar ABC transporter permease [K10228]
* BCM27_24010: sugar ABC transporter permease [K10229]
* BCM27_09725: ABC transporter substrate-binding protein [K10236]
* BCM27_09730: ABC transporter permease [K10237]
* BCM27_09735: sugar ABC transporter permease [K10238]
* BCM27_00435: mammalian cell entry protein [K02067]
* BCM27_00440: mammalian cell entry protein [K02067]
* BCM27_00445: mammalian cell entry protein [K02067]
* BCM27_00450: mammalian cell entry protein [K02067]
* BCM27_00455: mammalian cell entry protein [K02067]
* BCM27_00460: mammalian cell entry protein [K02067]
* BCM27_02420: Mce family protein [K02067]
* BCM27_02425: mammalian cell entry protein [K02067]
* BCM27_02430: mammalian cell entry protein [K02067]
* BCM27_02435: hypothetical protein [K02067]
* BCM27_02440: Mce family protein [K02067]
* BCM27_02445: Mce family protein [K02067]
* BCM27_06060: mammalian cell entry protein [K02067]
* BCM27_06065: ABC transporter substrate-binding protein [K02067]
* BCM27_06070: ABC transporter substrate-binding protein [K02067]
* BCM27_06075: mammalian cell entry protein [K02067]
* BCM27_06080: mammalian cell entry protein [K02067]
* BCM27_06085: mammalian cell entry protein [K02067]
* BCM27_15275: virulence factor Mce [K02067]
* BCM27_15280: mammalian cell entry protein [K02067]
* BCM27_15285: virulence factor Mce [K02067]
* BCM27_15290: virulence factor Mce [K02067]
* BCM27_15295: virulence factor Mce [K02067]
* BCM27_15300: mammalian cell entry protein [K02067]
* BCM27_18950: mammalian cell entry protein [K02067]
* BCM27_18955: mammalian cell entry protein [K02067]
* BCM27_18960: mammalian cell entry protein [K02067]
* BCM27_18965: mammalian cell entry protein [K02067]
* BCM27_18970: mammalian cell entry protein [K02067]
* BCM27_18975: mammalian cell entry protein [K02067]
* BCM27_20315: virulence factor Mce [K02067]
* BCM27_20320: virulence factor Mce [K02067]
* BCM27_20325: mammalian cell entry protein [K02067]
* BCM27_20330: virulence factor Mce [K02067]
* BCM27_20335: mammalian cell entry protein [K02067]
* BCM27_20340: virulence factor Mce [K02067]
* BCM27_00425: ABC transporter permease [K02066]
* BCM27_00430: ABC transporter permease [K02066]
* BCM27_02410: ABC transporter permease [K02066]
* BCM27_02415: ABC transporter permease [K02066]
* BCM27_06050: ABC transporter permease [K02066]
* BCM27_06055: ABC transporter permease [K02066]
* BCM27_15305: ABC transporter permease [K02066]
* BCM27_15310: ABC transporter [K02066]
* BCM27_18980: ABC transporter permease [K02066]
* BCM27_18985: ABC transporter permease [K02066]
* BCM27_20345: ABC transporter permease [K02066]
* BCM27_20350: ABC transporter permease [K02066]
* BCM27_06045: ABC transporter ATP-binding protein [K02065]
* BCM27_18940: ABC transporter ATP-binding protein [K02065]
* BCM27_20730: ABC transporter substrate-binding protein [K10439]
* BCM27_20715: ABC transporter permease [K10440]
* BCM27_20725: ABC transporter permease [K10440]
* BCM27_20720: ABC transporter ATP-binding protein [K10441; EC 7.5.2.7]
* BCM27_18700: ABC transporter substrate-binding protein [K05813]
* BCM27_18710: glycerol-3-phosphate ABC transporter permease [K05814]
* BCM27_18705: glycerol-3-phosphate ABC transporter permease [K05815]
* BCM27_18695: sugar ABC transporter ATP-binding protein [K05816; EC 7.6.2.10]
* BCM27_20220: phosphate ABC transporter substrate-binding protein PstS [K02040]
* BCM27_20215: phosphate ABC transporter permease subunit PstC [K02037]
* BCM27_20210: phosphate ABC transporter, permease protein PstA [K02038]
* BCM27_20205: phosphate ABC transporter ATP-binding protein [K02036; EC 7.3.2.1]
* BCM27_11385: ABC transporter substrate-binding protein [K10005]
* BCM27_11380: glutamate ABC transporter permease [K10006]
* BCM27_11375: glutamate ABC transporter permease [K10007]
* BCM27_11390: glutamate ABC transporter ATP-binding protein [K10008; EC 7.4.2.1]
* BCM27_04745: hypothetical protein [K01999]
* BCM27_13150: branched-chain amino acid ABC transporter substrate-binding protein [K01999]
* BCM27_14640: amino acid ABC transporter substrate-binding protein [K01999]
* BCM27_22630: ABC transporter substrate-binding protein [K01999]
* BCM27_24315: ABC transporter substrate-binding protein [K01999]
* BCM27_14620: ABC transporter permease [K01997]
* BCM27_14625: branched-chain amino acid ABC transporter permease [K01998]
* BCM27_14630: ABC transporter ATP-binding protein [K01995]
* BCM27_22640: ABC transporter ATP-binding protein [K01995]
* BCM27_24325: ABC transporter ATP-binding protein [K01995]
* BCM27_04755: ABC transporter ATP-binding protein [K01996]
* BCM27_13160: ABC transporter ATP-binding protein [K01996]
* BCM27_14635: ABC transporter ATP-binding protein [K01996]
* BCM27_22645: ABC transporter ATP-binding protein [K01996]
* BCM27_24320: ABC transporter ATP-binding protein [K01996]
* BCM27_08340: metal ABC transporter substrate-binding protein [K02073]
* BCM27_08345: ABC transporter permease [K02072]
* BCM27_08350: methionine ABC transporter ATP-binding protein [K02071]
* BCM27_06020: ABC transporter substrate-binding protein [K11959]
* BCM27_17275: urea ABC transporter substrate-binding protein [K11959]
* BCM27_17270: urea ABC transporter permease subunit UrtB [K11960]
* BCM27_17265: urea ABC transporter permease subunit UrtC [K11961]
* BCM27_17260: urea ABC transporter ATP-binding protein UrtD [K11962]
* BCM27_17255: urea ABC transporter ATP-binding subunit UrtE [K11963]
* BCM27_03275: ABC transporter substrate-binding protein [K13889]
* BCM27_03260: ABC transporter permease [K13890]
* BCM27_03265: peptide ABC transporter permease [K13891]
* BCM27_03270: peptide ABC transporter ATP-binding protein [K13892]
* BCM27_01710: iron ABC transporter substrate-binding protein [K25286]
* BCM27_20810: ABC transporter substrate-binding protein [K25286]
* BCM27_21735: ABC transporter substrate-binding protein [K25286]
* BCM27_01715: ABC transporter permease [K23186]
* BCM27_20825: iron ABC transporter permease [K23186]
* BCM27_01720: iron ABC transporter permease [K23187]
* BCM27_20830: iron ABC transporter [K23187]
* fecE (BCM27_01725): iron-dicitrate transporter ATP-binding subunit [K23188; EC 7.2.2.17, 7.2.2.-]
* BCM27_20835: ABC transporter [K23188; EC 7.2.2.17, 7.2.2.-]
* BCM27_17850: iron-binding protein [K11601]
* BCM27_17860: hypothetical protein [K11602]
* BCM27_17855: ABC transporter [K11603; EC 7.2.2.5]
* BCM27_08995: biotin biosynthesis protein BioY [K03523]
* BCM27_08985: cobalt ABC transporter [K16783]
* BCM27_08990: cobalt ABC transporter ATP-binding protein [K16784; EC 7.6.2.-]
* BCM27_01250: hypothetical protein [K16785]
* BCM27_01830: sugar ABC transporter permease [K09690]
* BCM27_01825: ABC transporter ATP-binding protein [K09691; EC 7.5.2.14]
* BCM27_17890: cell division protein FtsX [K09811]
* BCM27_17895: cell division ATP-binding protein FtsE [K09812]
* BCM27_20540: ABC transporter [K14698; EC 7.-.-.-]
* BCM27_20535: ABC transporter [K14699; EC 7.-.-.-]
* BCM27_23770: multidrug ABC transporter ATP-binding protein [K18887]
* BCM27_23775: multidrug ABC transporter ATP-binding protein [K18888]
* BCM27_05295: thiol reductant ABC exporter subunit CydC [K16012]
* BCM27_05290: thiol reductant ABC exporter subunit CydD [K16013]
* BCM27_15065: multidrug ABC transporter ATP-binding protein [K02471]

Name of this pathway: ABC transporters - Gordonia terrae
KEGG pathway gta02010
Class: Environmental Information Processing > Membrane transport
